A KEGG organism pathway
Organism: Candidatus Methylomirabilis oxygeniifera (Prokaryotes > Bacteria > Bacteria incertae sedis > Methylomirabilis)
Derived from the reference map by orthology, which does not show that the pathway is active here.

## Reaction sequence 1
Step 1: Pyruvate + Thiamin diphosphate => 2-(alpha-Hydroxyethyl)thiamine diphosphate. Pyruvate + Thiamin diphosphate <=> 2-(alpha-Hydroxyethyl)thiamine diphosphate + CO2 (R00014, EC 1.2.4.1). Catalysed by pyruvate dehydrogenase E1 component subunit alpha: pdhA (DAMO_1598); pyruvate dehydrogenase E1 component subunit beta: pdhB (DAMO_1597).
Step 2: 2-(alpha-Hydroxyethyl)thiamine diphosphate + Enzyme N6-(lipoyl)lysine <=> [Dihydrolipoyllysine-residue acetyltransferase] S-acetyldihydrolipoyllysine + Thiamin diphosphate (R03270, EC 1.2.4.1). Catalysed by pyruvate dehydrogenase E1 component subunit alpha: pdhA; pyruvate dehydrogenase E1 component subunit beta: pdhB.
Step 3: [Dihydrolipoyllysine-residue acetyltransferase] S-acetyldihydrolipoyllysine <=> Acetyl-CoA + Enzyme N6-(dihydrolipoyl)lysine. Acetyl-CoA + Enzyme N6-(dihydrolipoyl)lysine <=> CoA + [Dihydrolipoyllysine-residue acetyltransferase] S-acetyldihydrolipoyllysine (R02569, EC 2.3.1.12). Catalysed by pyruvate dehydrogenase E2 component (dihydrolipoyllysine-residue acetyltransferase): pdhC (DAMO_1596).
* Alternative to steps 1-3: Pyruvate => Acetyl-CoA. Pyruvate + CoA + NAD+ <=> Acetyl-CoA + CO2 + NADH + H+ (R00209, EC 1.2.1.104). Catalysed by pyruvate dehydrogenase E1 component subunit alpha: pdhA; pyruvate dehydrogenase E1 component subunit beta: pdhB; dihydrolipoyl dehydrogenase: lpD (DAMO_1595); pyruvate dehydrogenase E2 component (dihydrolipoyllysine-residue acetyltransferase): pdhC. Alternatively: 2 Reduced ferredoxin + Acetyl-CoA + CO2 + 2 H+ <=> 2 Oxidized ferredoxin + Pyruvate + CoA (R01196, EC 1.2.7.1, 1.2.7.11). Catalysed by pyruvate ferredoxin oxidoreductase beta subunit: DAMO_0981; 2-oxoglutarate/2-oxoacid ferredoxin oxidoreductase subunit alpha: korA (DAMO_1619); 2-oxoglutarate/2-oxoacid ferredoxin oxidoreductase subunit beta: DAMO_1620; pyruvate-ferredoxin/flavodoxin oxidoreductase: DAMO_0980. Alternatively: Pyruvate + CoA + Oxidized flavodoxin <=> Acetyl-CoA + CO2 + Reduced flavodoxin (R10866, EC 1.2.8.1). Catalysed by pyruvate-ferredoxin/flavodoxin oxidoreductase: DAMO_0980.
Step 4: Enzyme N6-(dihydrolipoyl)lysine <=> Enzyme N6-(lipoyl)lysine. Enzyme N6-(dihydrolipoyl)lysine + NAD+ <=> Enzyme N6-(lipoyl)lysine + NADH + H+ (R07618, EC 1.8.1.4). Catalysed by dihydrolipoyl dehydrogenase: lpD.

## Reaction sequence 2
Step 1: Oxaloacetate + Acetyl-CoA <=> Citrate. Citrate + CoA <=> Acetyl-CoA + H2O + Oxaloacetate (R00351, EC 2.3.3.1). Catalysed by citrate synthase: gltA (DAMO_2812).
Step 2: Citrate <=> Isocitrate. Citrate <=> cis-Aconitate + H2O (R01325, EC 4.2.1.3). Catalysed by aconitate hydratase: DAMO_0386. Then: Isocitrate <=> cis-Aconitate + H2O (R01900, EC 4.2.1.3). Catalysed by aconitate hydratase: DAMO_0386. Alternatively: Citrate <=> Isocitrate (R01324, EC 4.2.1.3). Catalysed by aconitate hydratase: DAMO_0386.
Step 3: Isocitrate => 2-Oxoglutarate. Isocitrate + NADP+ <=> Oxalosuccinate + NADPH + H+ (R01899, EC 1.1.1.42). Catalysed by isocitrate dehydrogenase: icd (DAMO_1997). Then: Oxalosuccinate <=> 2-Oxoglutarate + CO2 (R00268, EC 1.1.1.42). Catalysed by isocitrate dehydrogenase: icd. Alternatively: Isocitrate + NADP+ <=> 2-Oxoglutarate + CO2 + NADPH + H+ (R00267, EC 1.1.1.42). Catalysed by isocitrate dehydrogenase: icd.

## Reaction sequence 3 (genes listed for only part of it)
Step 1: Acetyl-CoA + Oxaloacetate <=> Citrate. Reaction R00351 (gltA), as in step 1 of reaction sequence 2.
Step 2: Citrate <=> Isocitrate. Reaction R01325 (DAMO_0386), as in step 2 of reaction sequence 2. Then: Reaction R01900 (DAMO_0386), as in step 2 of reaction sequence 2. Alternatively: Reaction R01324 (DAMO_0386), as in step 2 of reaction sequence 2.
Step 3: Isocitrate => 2-Oxoglutarate. Reaction R01899 (icd), as in step 3 of reaction sequence 2. Then: Reaction R00268 (icd), as in step 3 of reaction sequence 2. Alternatively: Reaction R00267 (icd), as in step 3 of reaction sequence 2.
Step 4: 2-Oxoglutarate + Enzyme N6-(lipoyl)lysine => [Dihydrolipoyllysine-residue succinyltransferase] S-succinyldihydrolipoyllysine. Reaction R00621 then R03316 or R01700. No gene is listed for this step.
Step 5: [Dihydrolipoyllysine-residue succinyltransferase] S-succinyldihydrolipoyllysine <=> Succinyl-CoA + Enzyme N6-(dihydrolipoyl)lysine. Reaction R02570. No gene is listed for this step.
Step 6: Enzyme N6-(dihydrolipoyl)lysine <=> Enzyme N6-(lipoyl)lysine. Reaction R07618 (lpD), as in step 4 of reaction sequence 1.
* Alternative to steps 4-5: 2-Oxoglutarate <=> Succinyl-CoA. 2 Reduced ferredoxin + Succinyl-CoA + CO2 + 2 H+ <=> 2 Oxidized ferredoxin + 2-Oxoglutarate + CoA (R01197, EC 1.2.7.11, 1.2.7.3). Catalysed by 2-oxoglutarate/2-oxoacid ferredoxin oxidoreductase subunit alpha: korA; 2-oxoglutarate/2-oxoacid ferredoxin oxidoreductase subunit beta: DAMO_1620.
Step 7: Succinyl-CoA <=> Succinate. ATP + Succinate + CoA <=> ADP + Orthophosphate + Succinyl-CoA (R00405, EC 6.2.1.5). Catalysed by succinyl-CoA synthetase alpha subunit: sucD (DAMO_1442); succinyl-CoA synthetase beta subunit: sucC (DAMO_1443).
Step 8: Succinate <=> Fumarate. Quinone + Succinate <=> Hydroquinone + Fumarate (R02164, EC 1.3.5.1). Catalysed by succinate dehydrogenase flavoprotein subunit: sdhA (DAMO_1993); succinate dehydrogenase iron-sulfur subunit: DAMO_1992.
Step 9: Fumarate <=> (S)-Malate. Reaction R01082. No gene is listed for this step.
Step 10: (S)-Malate <=> Oxaloacetate. (S)-Malate + NAD+ <=> Oxaloacetate + NADH + H+ (R00342, EC 1.1.1.37). Catalysed by malate dehydrogenase: mdh (DAMO_1996).

## Further reactions
* Oxaloacetate => Phosphoenolpyruvate. GTP + Oxaloacetate <=> GDP + Phosphoenolpyruvate + CO2 (R00431, EC 4.1.1.32). Catalysed by phosphoenolpyruvate carboxykinase (GTP): pckG (DAMO_2938).
* Oxaloacetate => Phosphoenolpyruvate. ITP + Oxaloacetate <=> IDP + Phosphoenolpyruvate + CO2 (R00726, EC 4.1.1.32). Catalysed by phosphoenolpyruvate carboxykinase (GTP): pckG.

## Compounds on the reference map, across all species
Pyruvate; Acetyl-CoA; 2-Oxoglutarate; Oxaloacetate; Succinate; Thiamin diphosphate; Phosphoenolpyruvate; Succinyl-CoA; Fumarate; (S)-Malate; Citrate; Isocitrate; cis-Aconitate; 2-(alpha-Hydroxyethyl)thiamine diphosphate; Oxalosuccinate; 3-Carboxy-1-hydroxypropyl-ThPP; Enzyme N6-(lipoyl)lysine; Enzyme N6-(dihydrolipoyl)lysine; [Dihydrolipoyllysine-residue succinyltransferase] S-succinyldihydrolipoyllysine; [Dihydrolipoyllysine-residue acetyltransferase] S-acetyldihydrolipoyllysine

This pathway is Citrate cycle (TCA cycle) - Candidatus Methylomirabilis oxygeniifera.
KEGG pathway mox00020
Class: Metabolism > Carbohydrate metabolism

The citrate cycle (TCA cycle, Krebs cycle) is an important aerobic pathway for the final steps of the oxidation of carbohydrates and fatty acids. The cycle starts with acetyl-CoA, the activated form of acetate, derived from glycolysis and pyruvate oxidation for carbohydrates and from beta oxidation of fatty acids. The two-carbon acetyl group in acetyl-CoA is transferred to the four-carbon compound of oxaloacetate to form the six-carbon compound of citrate. In a series of reactions two carbons in citrate are oxidized to CO2 and the reaction pathway supplies NADH for use in the oxidative phosphorylation and other metabolic processes. The pathway also supplies important precursor metabolites including 2-oxoglutarate. At the end of the cycle the remaining four-carbon part is transformed back to oxaloacetate. According to the genome sequence data, many organisms seem to lack genes for the full cycle, but contain genes for specific segments.

## Modules complete in this genome
* Citrate cycle, first carbon oxidation, oxaloacetate => 2-oxoglutarate (M00010)
* Gluconeogenesis, oxaloacetate => fructose-6P (M00003)
* Pyruvate oxidation, pyruvate => acetyl-CoA (M00307)

## Related pathways
* Glycolysis / Gluconeogenesis; Ascorbate and aldarate metabolism; Fatty acid biosynthesis; Fatty acid degradation; Oxidative phosphorylation; Arginine biosynthesis; Alanine, aspartate and glutamate metabolism; Valine, leucine and isoleucine degradation; Tyrosine metabolism; D-Amino acid metabolism; Glyoxylate and dicarboxylate metabolism
